# Photosynthesis > calvin cycle > ribulose-1,5-bisphosphat carboxylase/oxygenase (RuBisCo) activity > RuBisCo assembly > CPN60 chaperonin heterodimer > subunit beta

Organism: Davidia involucrata
Source: MapMan bin assignment (PLAZA 5.0)

Genes assigned to this bin (3):
- Dinv13481
- Dinv16574
- Dinv37997

Identifier: 1.2.1.2.1.2
Parent bin: Photosynthesis > calvin cycle > ribulose-1,5-bisphosphat carboxylase/oxygenase (RuBisCo) activity > RuBisCo assembly > CPN60 chaperonin heterodimer
